# Phosphatidylinositol signaling system - Saimiri boliviensis boliviensis (Bolivian squirrel monkey)
KEGG pathway sbq04070
Organism: Saimiri boliviensis boliviensis (Bolivian squirrel monkey) (Eukaryotes > Animals > Mammals > Primates)
Genes are placed on KEGG's reference pathway by orthology. The organism may not use every step.
Class: Environmental Information Processing > Signal transduction

## Reactions
1D-myo-Inositol 3-phosphate => myo-Inositol. 1D-myo-Inositol 3-phosphate + H2O <=> myo-Inositol + Orthophosphate (R01187, EC 3.1.3.25). Catalysed by myo-inositol-1(or 4)-monophosphatase: IMPA2 (101053924).
myo-Inositol + CDP-diacylglycerol => 1-Phosphatidyl-D-myo-inositol. CDP-diacylglycerol + myo-Inositol <=> CMP + 1-Phosphatidyl-D-myo-inositol (R01802, EC 2.7.8.11). Catalysed by CDP-diacylglycerol--inositol 3-phosphatidyltransferase: CDIPT (101029360).
1-Phosphatidyl-D-myo-inositol => 1,2-Diacyl-sn-glycerol + Inositol 1-phosphate. 1-Phosphatidyl-D-myo-inositol + H2O <=> Inositol 1-phosphate + 1,2-Diacyl-sn-glycerol (R03332, EC 3.1.4.11). Catalysed by phosphatidylinositol phospholipase C, gamma-1: PLCG1 (101046976); phosphatidylinositol phospholipase C, delta: PLCD4 (101030401), PLCD3 (101045153), PLCD1 (101053112); phosphatidylinositol phospholipase C, beta: PLCB3 (101029401), PLCB4 (101046851), PLCB1 (101047168), PLCB2 (101052271); phosphatidylinositol phospholipase C, gamma-2: PLCG2 (101030999); phosphatidylinositol phospholipase C, epsilon: PLCE1 (101043700); phosphatidylinositol phospholipase C, zeta: PLCZ1 (101050254).
Inositol 1-phosphate => myo-Inositol. Inositol 1-phosphate + H2O <=> myo-Inositol + Orthophosphate (R01185, EC 3.1.3.25). Catalysed by myo-inositol-1(or 4)-monophosphatase: IMPA2.
1,2-Diacyl-sn-glycerol => Phosphatidate. ATP + 1,2-Diacyl-sn-glycerol <=> ADP + Phosphatidate (R02240, EC 2.7.1.107). Catalysed by diacylglycerol kinase (ATP): DGKK (101038911), DGKE (101044628), DGKZ (101045285), DGKB (101045829), DGKI (101047055), DGKQ (101047917), DGKH (101052377), DGKA (101053273), DGKD (101053362), DGKG (101053945).
Phosphatidate => CDP-diacylglycerol. CTP + Phosphatidate <=> Diphosphate + CDP-diacylglycerol (R01799, EC 2.7.7.41). Catalysed by phosphatidate cytidylyltransferase: CDS1 (101042649), CDS2 (101054082).
1-Phosphatidyl-D-myo-inositol => 1-Phosphatidyl-1D-myo-inositol 4-phosphate. ATP + 1-Phosphatidyl-D-myo-inositol <=> ADP + 1-Phosphatidyl-1D-myo-inositol 4-phosphate (R03361, EC 2.7.1.67). Catalysed by phosphatidylinositol 4-kinase A: PI4KA (101050412); phosphatidylinositol 4-kinase type 2: PI4K2B (101048626), PI4K2A (101053054); phosphatidylinositol 4-kinase B: PI4KB (101038732).
1-Phosphatidyl-1D-myo-inositol 4-phosphate => 1-Phosphatidyl-D-myo-inositol 4,5-bisphosphate. ATP + 1-Phosphatidyl-1D-myo-inositol 4-phosphate <=> ADP + 1-Phosphatidyl-D-myo-inositol 4,5-bisphosphate (R03469, EC 2.7.1.68). Catalysed by 1-phosphatidylinositol-4-phosphate 5-kinase: PIP5K1C (101035105), PIP5K1B (101044308), PIP5K1A (104649929).
1-Phosphatidyl-D-myo-inositol 4,5-bisphosphate => D-myo-Inositol 1,4,5-trisphosphate + 1,2-Diacyl-sn-glycerol. 1-Phosphatidyl-D-myo-inositol 4,5-bisphosphate + H2O <=> D-myo-Inositol 1,4,5-trisphosphate + 1,2-Diacyl-sn-glycerol (R03435, EC 3.1.4.11). Catalysed by phosphatidylinositol phospholipase C, gamma-1: PLCG1; phosphatidylinositol phospholipase C, delta: PLCD4, PLCD3, PLCD1; phosphatidylinositol phospholipase C, beta: PLCB3, PLCB4, PLCB1, PLCB2; phosphatidylinositol phospholipase C, gamma-2: PLCG2; phosphatidylinositol phospholipase C, epsilon: PLCE1; phosphatidylinositol phospholipase C, zeta: PLCZ1.
D-myo-Inositol 1,4,5-trisphosphate => 1D-myo-Inositol 1,4-bisphosphate. D-myo-Inositol 1,4,5-trisphosphate + H2O <=> 1D-myo-Inositol 1,4-bisphosphate + Orthophosphate (R03394, EC 3.1.3.56). Catalysed by inositol polyphosphate 5-phosphatase INPP5A: INPP5A (101037105).
1D-myo-Inositol 1,4-bisphosphate => myo-Inositol 4-phosphate. 1D-myo-Inositol 1,3,4-trisphosphate + H2O <=> D-myo-Inositol 3,4-bisphosphate + Orthophosphate (R03427, EC 3.1.3.57). Catalysed by inositol polyphosphate 1-phosphatase: INPP1 (101034382).
myo-Inositol 4-phosphate => myo-Inositol. myo-Inositol 4-phosphate + H2O <=> myo-Inositol + Orthophosphate (R01186, EC 3.1.3.25). Catalysed by myo-inositol-1(or 4)-monophosphatase: IMPA2.
D-myo-Inositol 1,4,5-trisphosphate => 1D-myo-Inositol 1,3,4,5-tetrakisphosphate. ATP + D-myo-Inositol 1,4,5-trisphosphate <=> ADP + 1D-myo-Inositol 1,3,4,5-tetrakisphosphate (R03433, EC 2.7.1.127). Catalysed by 1D-myo-inositol-triphosphate 3-kinase: ITPKA (101030447), ITPKB (101030634), ITPKC (101041209).
1D-myo-Inositol 1,3,4,5-tetrakisphosphate => 1D-myo-Inositol 1,3,4-trisphosphate. 1D-myo-Inositol 1,3,4,5-tetrakisphosphate + H2O <=> 1D-myo-Inositol 1,3,4-trisphosphate + Orthophosphate (R03430, EC 3.1.3.56). Catalysed by inositol polyphosphate 5-phosphatase INPP5A: INPP5A.
1D-myo-Inositol 1,3,4-trisphosphate => D-myo-Inositol 3,4-bisphosphate. 1D-myo-Inositol 1,4-bisphosphate + H2O <=> myo-Inositol 4-phosphate + Orthophosphate (R03393, EC 3.1.3.57). Catalysed by inositol polyphosphate 1-phosphatase: INPP1.
1D-myo-Inositol 1,3,4-trisphosphate => 1D-myo-Inositol 1,3,4,6-tetrakisphosphate. ATP + 1D-myo-Inositol 1,3,4-trisphosphate <=> ADP + 1D-myo-Inositol 1,3,4,6-tetrakisphosphate (R03429, EC 2.7.1.159). Catalysed by inositol-1,3,4-trisphosphate 5/6-kinase / inositol-tetrakisphosphate 1-kinase: ITPK1 (101039869).
1D-myo-Inositol 1,3,4,6-tetrakisphosphate => 1D-myo-Inositol 1,3,4,5,6-pentakisphosphate. ATP + 1D-myo-Inositol 1,3,4,6-tetrakisphosphate <=> ADP + 1D-myo-Inositol 1,3,4,5,6-pentakisphosphate (R03478, EC 2.7.1.140). Catalysed by inositol-polyphosphate multikinase: IPMK (101051501).
1D-myo-Inositol 1,3,4,5,6-pentakisphosphate => Phytic acid. Phytic acid + ADP <=> 1D-myo-Inositol 1,3,4,5,6-pentakisphosphate + ATP (R05202, EC 2.7.1.158). Catalysed by inositol-pentakisphosphate 2-kinase: IPPK (101043044).
Phytic acid => 1-Diphosinositol pentakisphosphate. ATP + Phytic acid <=> ADP + 1-Diphosinositol pentakisphosphate (R05799, EC 2.7.4.24). Catalysed by inositol-hexakisphosphate/diphosphoinositol-pentakisphosphate 1-kinase: PPIP5K2 (101032990), PPIP5K1 (101053535).
1-Diphosinositol pentakisphosphate => 1D-myo-Inositol 1,5-bis(diphosphate) 2,3,4,6-tetrakisphosphate. ATP + 1-Diphosinositol pentakisphosphate <=> ADP + 1D-myo-Inositol 1,5-bis(diphosphate) 2,3,4,6-tetrakisphosphate (R10548, EC 2.7.4.21). Catalysed by inositol-hexakisphosphate 5-kinase: IP6K2 (101045970), IP6K1 (101047823), IP6K3 (101049847).
Phytic acid => 5-PP-InsP5. ATP + Phytic acid <=> ADP + 5-PP-InsP5 (R09087, EC 2.7.4.21). Catalysed by inositol-hexakisphosphate 5-kinase: IP6K2, IP6K1, IP6K3.
5-PP-InsP5 => 1D-myo-Inositol 1,5-bis(diphosphate) 2,3,4,6-tetrakisphosphate. ATP + 5-PP-InsP5 <=> ADP + 1D-myo-Inositol 1,5-bis(diphosphate) 2,3,4,6-tetrakisphosphate (R08964, EC 2.7.4.24). Catalysed by inositol-hexakisphosphate/diphosphoinositol-pentakisphosphate 1-kinase: PPIP5K2, PPIP5K1.
1D-myo-Inositol 1,3,4-trisphosphate => D-myo-Inositol 1,3-bisphosphate. 1D-myo-Inositol 1,3,4-trisphosphate + H2O <=> D-myo-Inositol 1,3-bisphosphate + Orthophosphate (R10950, EC 3.1.3.66). Catalysed by inositol polyphosphate-4-phosphatase: INPP4A (101038514), INPP4B (101043111).
D-myo-Inositol 1,3-bisphosphate => Inositol 1-phosphate. D-myo-Inositol 1,3-bisphosphate + H2O <=> Inositol 1-phosphate + Orthophosphate (R03330, EC 3.1.3.64). Catalysed by myotubularin: MTM1 (101034305).
1D-myo-Inositol 1,3,4,5-tetrakisphosphate => 1D-myo-Inositol 1,3,4,5,6-pentakisphosphate. ATP + 1D-myo-Inositol 1,3,4,5-tetrakisphosphate <=> ADP + 1D-myo-Inositol 1,3,4,5,6-pentakisphosphate (R10953, EC 2.7.1.151). Catalysed by inositol-polyphosphate multikinase: IPMK.
D-myo-Inositol 1,4,5-trisphosphate => 1D-myo-Inositol 1,4,5,6-tetrakisphosphate. ATP + D-myo-Inositol 1,4,5-trisphosphate <=> ADP + 1D-myo-Inositol 1,4,5,6-tetrakisphosphate (R05800, EC 2.7.1.151). Catalysed by inositol-polyphosphate multikinase: IPMK.
1D-myo-Inositol 1,4,5,6-tetrakisphosphate => 1D-myo-Inositol 1,3,4,5,6-pentakisphosphate. ATP + 1D-myo-Inositol 1,4,5,6-tetrakisphosphate <=> ADP + 1D-myo-Inositol 1,3,4,5,6-pentakisphosphate (R05801, EC 2.7.1.151). Catalysed by inositol-polyphosphate multikinase: IPMK.
1-Phosphatidyl-D-myo-inositol 4,5-bisphosphate => 1-Phosphatidyl-1D-myo-inositol 4-phosphate. 1-Phosphatidyl-D-myo-inositol 4,5-bisphosphate + H2O <=> 1-Phosphatidyl-1D-myo-inositol 4-phosphate + Orthophosphate (R04404, EC 3.1.3.36). Catalysed by inositol polyphosphate 5-phosphatase INPP5B/F: INPP5B (101036249), OCRL (101038137); inositol polyphosphate 5-phosphatase INPP5E: INPP5E (101031749); synaptojanin: SYNJ1 (101038752), SYNJ2 (101047067).
1-Phosphatidyl-1D-myo-inositol 4-phosphate => 1-Phosphatidyl-1D-myo-inositol 3,4-bisphosphate. ATP + 1-Phosphatidyl-1D-myo-inositol 4-phosphate <=> ADP + 1-Phosphatidyl-1D-myo-inositol 3,4-bisphosphate (R05795, EC 2.7.1.154). Catalysed by phosphatidylinositol-4-phosphate 3-kinase: PIK3C2B (101034781), PIK3C2A (101041368), PIK3C2G (101049696); phosphoinositide-3-kinase regulatory subunit alpha/beta/delta: PIK3R1 (101032496), PIK3R2 (101033359), PIK3R3 (101050592).
1-Phosphatidyl-1D-myo-inositol 3,4-bisphosphate => 1-Phosphatidyl-1D-myo-inositol 3-phosphate. D-myo-Inositol 3,4-bisphosphate + H2O <=> 1D-myo-Inositol 3-phosphate + Orthophosphate (R04372, EC 3.1.3.66). Catalysed by inositol polyphosphate-4-phosphatase: INPP4A, INPP4B.
1-Phosphatidyl-1D-myo-inositol 3-phosphate => 1-Phosphatidyl-D-myo-inositol. 1-Phosphatidyl-1D-myo-inositol 3-phosphate + H2O <=> 1-Phosphatidyl-D-myo-inositol + Orthophosphate (R03363, EC 3.1.3.64, 3.1.3.67). Catalysed by myotubularin: MTM1; phosphatidylinositol-3,4,5-trisphosphate 3-phosphatase and dual-specificity protein phosphatase PTEN: PTEN (101039215).
1-Phosphatidyl-D-myo-inositol => 1-Phosphatidyl-1D-myo-inositol 3-phosphate. ATP + 1-Phosphatidyl-D-myo-inositol <=> ADP + 1-Phosphatidyl-1D-myo-inositol 3-phosphate (R03362, EC 2.7.1.137, 2.7.1.154). Catalysed by phosphatidylinositol 3-kinase: PIK3C3 (101045444); phosphatidylinositol-4-phosphate 3-kinase: PIK3C2B, PIK3C2A, PIK3C2G; phosphoinositide-3-kinase regulatory subunit alpha/beta/delta: PIK3R1, PIK3R2, PIK3R3.
1-Phosphatidyl-1D-myo-inositol 3-phosphate => 1-Phosphatidyl-1D-myo-inositol 3,5-bisphosphate. ATP + 1-Phosphatidyl-1D-myo-inositol 3-phosphate <=> ADP + 1-Phosphatidyl-1D-myo-inositol 3,5-bisphosphate (R05802, EC 2.7.1.150). Catalysed by 1-phosphatidylinositol-3-phosphate 5-kinase: PIKFYVE (101028683).
1-Phosphatidyl-1D-myo-inositol 3,5-bisphosphate => 1-Phosphatidyl-1D-myo-inositol 5-phosphate. 1-Phosphatidyl-1D-myo-inositol 3,5-bisphosphate + H2O <=> 1-Phosphatidyl-1D-myo-inositol 5-phosphate + Orthophosphate (R10928, EC 3.1.3.95). Catalysed by myotubularin: MTM1; myotubularin-related protein 1/2: MTMR2 (101034908), MTMR1 (101038633); myotubularin-related protein 3/4: MTMR4 (101043320), MTMR3 (101045305); myotubularin-related protein 6/7/8: MTMR8 (101035968), MTMR7 (101041030), MTMR6 (101044757); myotubularin-related protein 14: MTMR14 (101045778).
1-Phosphatidyl-1D-myo-inositol 5-phosphate => 1-Phosphatidyl-D-myo-inositol 4,5-bisphosphate. ATP + 1-Phosphatidyl-1D-myo-inositol 5-phosphate <=> ADP + 1-Phosphatidyl-D-myo-inositol 4,5-bisphosphate (R05803, EC 2.7.1.149). Catalysed by 1-phosphatidylinositol-5-phosphate 4-kinase: PIP4K2A (101029269), PIP4K2C (101036937), PIP4K2B (101041349).
1-Phosphatidyl-D-myo-inositol 4,5-bisphosphate => Phosphatidylinositol-3,4,5-trisphosphate. ATP + 1-Phosphatidyl-D-myo-inositol 4,5-bisphosphate <=> ADP + Phosphatidylinositol-3,4,5-trisphosphate (R04545, EC 2.7.1.153). Catalysed by phosphatidylinositol-4,5-bisphosphate 3-kinase catalytic subunit alpha/beta/delta: PIK3CB (101027982), PIK3CA (101029768), PIK3CD (101052779); phosphoinositide-3-kinase regulatory subunit alpha/beta/delta: PIK3R1, PIK3R2, PIK3R3.
Phosphatidylinositol-3,4,5-trisphosphate => 1-Phosphatidyl-D-myo-inositol 4,5-bisphosphate. Phosphatidylinositol-3,4,5-trisphosphate + H2O <=> 1-Phosphatidyl-D-myo-inositol 4,5-bisphosphate + Orthophosphate (R04513, EC 3.1.3.67). Catalysed by phosphatidylinositol-3,4,5-trisphosphate 3-phosphatase and dual-specificity protein phosphatase PTEN: PTEN.
1-Phosphatidyl-D-myo-inositol 4,5-bisphosphate => 1-Phosphatidyl-1D-myo-inositol 5-phosphate. 1-Phosphatidyl-D-myo-inositol 4,5-bisphosphate + H2O <=> 1-Phosphatidyl-1D-myo-inositol 5-phosphate + Orthophosphate (R08981, EC 3.1.3.78). Catalysed by phosphatidylinositol-4,5-bisphosphate 4-phosphatase: TMEM55B (101027468), TMEM55A (101033445).
Phosphatidylinositol-3,4,5-trisphosphate => 1-Phosphatidyl-1D-myo-inositol 3,4-bisphosphate. Phosphatidylinositol-3,4,5-trisphosphate + H2O <=> 1-Phosphatidyl-1D-myo-inositol 3,4-bisphosphate + Orthophosphate (R09827, EC 3.1.3.36, 3.1.3.86). Catalysed by inositol polyphosphate 5-phosphatase INPP5B/F: INPP5B, OCRL; phosphatidylinositol-3,4,5-trisphosphate 5-phosphatase 1: INPP5D (101051962); phosphatidylinositol-3,4,5-trisphosphate 5-phosphatase 2: INPPL1 (101029956); inositol polyphosphate 5-phosphatase INPP5E: INPP5E; synaptojanin: SYNJ1, SYNJ2.
1-Phosphatidyl-1D-myo-inositol 3,4-bisphosphate => 1-Phosphatidyl-1D-myo-inositol 4-phosphate. 1-Phosphatidyl-1D-myo-inositol 3,4-bisphosphate + H2O <=> 1-Phosphatidyl-1D-myo-inositol 4-phosphate + Orthophosphate (R06875, EC 3.1.3.64). Catalysed by myotubularin: MTM1.
1-Phosphatidyl-1D-myo-inositol 4-phosphate => 1,2-Diacyl-sn-glycerol + 1D-myo-Inositol 1,4-bisphosphate. 1-Phosphatidyl-1D-myo-inositol 4-phosphate + H2O <=> 1D-myo-Inositol 1,4-bisphosphate + 1,2-Diacyl-sn-glycerol (R10952, EC 3.1.4.11). Catalysed by phosphatidylinositol phospholipase C, gamma-1: PLCG1; phosphatidylinositol phospholipase C, delta: PLCD4, PLCD3, PLCD1; phosphatidylinositol phospholipase C, beta: PLCB3, PLCB4, PLCB1, PLCB2; phosphatidylinositol phospholipase C, gamma-2: PLCG2; phosphatidylinositol phospholipase C, epsilon: PLCE1; phosphatidylinositol phospholipase C, zeta: PLCZ1.
1-Phosphatidyl-1D-myo-inositol 4-phosphate => 1-Phosphatidyl-D-myo-inositol. 1-Phosphatidyl-1D-myo-inositol 4-phosphate + H2O <=> 1-Phosphatidyl-D-myo-inositol + Orthophosphate (R11680, EC 3.1.3.-). Catalysed by phosphatidylinositol 4-phosphatase: SACM1L (101037363); phosphatidylinositol 4-phosphatase: INPP5F (101035836), 104650517.
1-Phosphatidyl-D-myo-inositol => 1-Phosphatidyl-1D-myo-inositol 5-phosphate. ATP + 1-Phosphatidyl-D-myo-inositol <=> ADP + 1-Phosphatidyl-1D-myo-inositol 5-phosphate (R10951, EC 2.7.1.150). Catalysed by 1-phosphatidylinositol-3-phosphate 5-kinase: PIKFYVE.

## Other genes on the map
CALM3 (101029957): calmodulin [K02183]
101031785: calmodulin-alpha-like [K02183]
CALML4 (101036413): LOW QUALITY PROTEIN: calmodulin-like protein 4 [K02183]
CALML3 (101039332): calmodulin-like protein 3 [K02183]
CALML5 (101039863): calmodulin-like protein 5 [K02183]
CALML6 (101041174): calmodulin-like protein 6 isoform X2 [K02183]
CALM2 (101047982): calmodulin [K02183]
CALM1 (101049022): LOW QUALITY PROTEIN: calmodulin [K02183]
PRKCA (101046010): protein kinase C alpha type isoform X1 [K02677; EC 2.7.11.13]
ITPR1 (101029556): inositol 1,4,5-trisphosphate receptor type 1 isoform X1 [K04958]
ITPR2 (101049881): inositol 1,4,5-trisphosphate receptor type 2 [K04959]
ITPR3 (101048916): inositol 1,4,5-trisphosphate receptor type 3 [K04960]
IMPAD1 (101040387): Golgi-resident PAP phosphatase [K15759; EC 3.1.3.7]
PRKCB (101039384): protein kinase C beta type isoform X1 [K19662; EC 2.7.11.13]
PRKCG (101032613): protein kinase C gamma type [K19663; EC 2.7.11.13]
